Phosphatidylglycerol biosynthesis in Cercocebus atys

Class: Phospholipid metabolism. Proteins placed by automatic annotation (unreviewed entries).

Sub-pathway: phosphatidylglycerol from CDP-diacylglycerol
Step 1 of 2: CDP-diacylglycerol--glycerol-3-phosphate 1-phosphatidyltransferase (EC 2.7.8.5). Genes: ENSCATG00000024852.1 (A0A2K5L5S5)
  a CDP-1,2-diacyl-sn-glycerol + sn-glycerol 3-phosphate = a 1,2-diacyl-sn-glycero-3-phospho-(1'-sn-glycero-3'-phosphate) + CMP + H(+) [RHEA:12593]
